L-Carnitine Degradation I (SMP0471762)

Organism: Morganella morganii subsp. morganii KT
Category: Metabolite Pathway / Metabolic
Propagated by homology from SMP0002051

Description
L-Carnitine can stimulate anaerobic growth of E.coli when exogenous electron acceptors (i.e. nitrate, etc.) are absent. During anaerobic growth, E.coli can reduce L-carnitine to γ-butyrobetaine by CoA-linked intermediates when carbon and nitrogen are present in the system. Therefore, L-carnitine may act as external electron acceptor for anaerobic growth as well as generation of an osmoprotectant for cell.

Genes in the diagram
MU9_1193, MU9_2088, menB, MU9_1264, MU9_2762

Compounds and other labels in the diagram
3-Dehydroxycarnitine; Adenosine monophosphate; Adenosine triphosphate; Coenzyme A; Crotonobetainyl-CoA; diphosphate; L-Carnitine; L-Carnitinyl-CoA; oxidized electron acceptor; reduced electron acceptor; Water; γ-Butyrobetainyl-CoA